A KEGG organism pathway
Organism: Boudabousia tangfeifanii (Prokaryotes > Bacteria > Actinomycetota > Boudabousia)
Projected from a reference pathway through KEGG orthologs, so not all of it need apply to this organism.

Genes:
- BK816_01995: DNA-directed RNA polymerase subunit beta [K03043; EC 2.7.7.6]
- BK816_02000: DNA-directed RNA polymerase subunit beta' [K03046; EC 2.7.7.6]
- BK816_02175: DNA-directed RNA polymerase subunit alpha [K03040; EC 2.7.7.6]
- BK816_04370: DNA-directed RNA polymerase subunit omega [K03060; EC 2.7.7.6]

This pathway is RNA polymerase - Boudabousia tangfeifanii.
KEGG pathway avu03020
Class: Genetic Information Processing > Transcription
